Capsule polysaccharide biosynthesis in Amylolactobacillus amylophilus DSM 20533 = JCM 1125

Class: Capsule biogenesis. Proteins placed by automatic annotation (unreviewed entries).

Member: non-specific protein-tyrosine kinase (EC 2.7.10.2). Genes: FD40_GL000439 (A0A0R1YL91)
  L-tyrosyl-[protein] + ATP = O-phospho-L-tyrosyl-[protein] + ADP + H(+) [RHEA:10596]
Other members. Genes: LA20533_07095 (A0A1L6XDH9)
